AGORA2 Alkaliphilus transvaalensis ATCC 700919: CoA synthesis
Organism: Alkaliphilus transvaalensis ATCC 700919
10 reactions and 7 genes.

1. acyl-carrier protein synthase (ACPS1), EC 2.7.8.7
   apoprotein + CoA -> acyl carrier protein + H+ + adenosine 3,5-bismonophosphate(4-)  (cytosol)
   Genes: T335_RS19975

2. 3-methyl-2-oxobutanoate hydroxymethyltransferase (MOHMT), EC 2.1.2.11
   3-methyl-2-oxobutanoate + H2O + 5,10-Methylenetetrahydrofolate -> 2-Dehydropantoate + 5,6,7,8-Tetrahydrofolate  (cytosol)
   Genes: T335_RS0113720

3. 2 dehydropantoate 2 reductase (DPRr), EC 1.1.1.169
   2-Dehydropantoate + H+ + NADPH <-> NADP+ + (R)-Pantoate  (cytosol)

4. pantothenate synthase (PANTS), EC 6.3.2.1
   beta-alanine + ATP + (R)-Pantoate -> AMP + H+ + (R)-Pantothenate + Diphosphate  (cytosol)
   Genes: T335_RS0113715

5. Pantothenate Kinase (PNTK), EC 2.7.1.33
   ATP + (R)-Pantothenate -> D-4-Phosphopantothenate + ADP + H+  (cytosol)
   Genes: T335_RS0107550

6. Phosphopantothenate-Cysteine Ligase (PPNCL3), EC 6.3.2.-, 6.3.2.5
   D-4-Phosphopantothenate + ATP + L-cysteine -> N-((R)-4-Phosphopantothenoyl)-L-cysteine + AMP + H+ + Diphosphate  (cytosol)
   Genes: T335_RS0104265

7. Phosphopantothenoylcysteine Decarboxylase (PPCDC), EC 4.1.1.36
   N-((R)-4-Phosphopantothenoyl)-L-cysteine + H+ -> CO2 + Pantetheine 4-phosphate  (cytosol)
   Genes: T335_RS0104265 and T335_RS0104265

8. Phosphopantetheine Adenylyltransferase (Ec 2.7.7.3) (PTPAT)
   ATP + H+ + Pantetheine 4-phosphate -> Dephospho-CoA + Diphosphate  (cytosol)
   Genes: T335_RS0104375

9. Dephospho Coenzyme A Kinase (DPCOAK), EC 2.7.1.24
   ATP + Dephospho-CoA -> ADP + CoA + H+  (cytosol)
   Genes: T335_RS0102865

10. (R)-4-Phosphopantothenate:L-Cysteine Ligase Ec:6.3.2.5 (r0671)
   D-4-Phosphopantothenate + CTP + L-cysteine -> N-((R)-4-Phosphopantothenoyl)-L-cysteine + CMP + H+ + Diphosphate  (cytosol)
   Genes: T335_RS0104265